Malonyl-CoA biosynthesis in Paracidovorax wautersii

Class: Lipid metabolism. Proteins placed by automatic annotation (unreviewed entries).

Sub-pathway: malonyl-CoA from acetyl-CoA
Step 1 of 1: biotin carboxylase (EC 6.3.4.14). Genes: SAMN04489711_11336 (A0A1I2G3G2)
  N(6)-biotinyl-L-lysyl-[protein] + hydrogencarbonate + ATP = N(6)-carboxybiotinyl-L-lysyl-[protein] + ADP + phosphate + H(+) [RHEA:13501]
Step 1 of 1: acetyl-CoA carboxytransferase (EC 2.1.3.15). Genes: accA (SAMN04489711_104305, A0A1I2CUN6), accD (SAMN04489711_104334, A0A1I2CW18)
  N(6)-carboxybiotinyl-L-lysyl-[protein] + acetyl-CoA = N(6)-biotinyl-L-lysyl-[protein] + malonyl-CoA [RHEA:54728]

Not placed at a step:
Member: propionyl-CoA carboxylase (EC 6.4.1.3). Genes: SAMN04489711_105185 (A0A1I2DFY1)
  propanoyl-CoA + hydrogencarbonate + ATP = (S)-methylmalonyl-CoA + ADP + phosphate + H(+) [RHEA:23720]
